# Acarbose and validamycin biosynthesis - Micrococcus porci
KEGG pathway mpor00525
Organism: Micrococcus porci (Prokaryotes > Bacteria > Actinomycetota > Micrococcus)
Genes are placed on KEGG's reference pathway by orthology. The organism may not use every step.
Class: Metabolism > Biosynthesis of other secondary metabolites

## Reactions
  D-Glucose 1-phosphate => dTDP-glucose. dTTP + D-Glucose 1-phosphate <=> Diphosphate + dTDP-glucose (R02328, EC 2.7.7.24). Catalysed by glucose-1-phosphate thymidylyltransferase: rfbA (KW076_11600).
  dTDP-glucose => dTDP-4-oxo-6-deoxy-D-glucose. dTDP-glucose <=> dTDP-4-oxo-6-deoxy-D-glucose + H2O (R06513, EC 4.2.1.46). Catalysed by dTDP-glucose 4,6-dehydratase: rfbB (KW076_11570).
